Xylene degradation - Marinomonas pontica
KEGG pathway mpon00622
Organism: Marinomonas pontica (Prokaryotes > Bacteria > other Gammaproteobacteria > Marinomonas)
The steps and any description are KEGG's general ones. This genome's genes are matched to them by orthology.
Only part of this genome's gene assignments is listed here.
Class: Metabolism > Xenobiotics biodegradation and metabolism

Reactions
  2-Hydroxy-5-methyl-cis,cis-muconate <=> 2-Oxo-5-methyl-cis-muconate (R05389, EC 5.3.2.6). Catalysed by 4-oxalocrotonate tautomerase: MACH16_18820.
